L-serine biosynthesis in Buchnera aphidicola (Schlechtendalia chinensis)

Class: Amino-acid biosynthesis. Proteins placed by automatic annotation (unreviewed entries).

Sub-pathway: L-serine from 3-phospho-D-glycerate
Step 2 of 3: phosphoserine transaminase (EC 2.6.1.52). Genes: serC (XW81_01445, A0A172WDL1)
  O-phospho-L-serine + 2-oxoglutarate = 3-phosphooxypyruvate + L-glutamate [RHEA:14329]
  4-(phosphooxy)-L-threonine + 2-oxoglutarate = (R)-3-hydroxy-2-oxo-4-phosphooxybutanoate + L-glutamate [RHEA:16573]
